# Bacterial secretion system - Xanthomonas cerealis
KEGG pathway xcs03070
Organism: Xanthomonas cerealis (Prokaryotes > Bacteria > other Gammaproteobacteria > Xanthomonas)
Genes are placed on KEGG's reference pathway by orthology. The organism may not use every step.
Only part of this genome's gene assignments is listed here.
Class: Environmental Information Processing > Membrane transport

[Genes]
- gspD (KHA79_16430): (GenBank) type II secretion system secretin GspD [K02453]
- gspE (KHA79_16480): (GenBank) type II secretion system ATPase GspE [K02454; EC 7.4.2.8]
- KHA79_19510: type II/IV secretion system protein [K02454; EC 7.4.2.8]
- KHA79_16475: type II secretion system F family protein [K02455]
- gspG (KHA79_16470): (GenBank) type II secretion system major pseudopilin GspG [K02456]
- KHA79_16465: GspH/FimT family pseudopilin [K02457]
- KHA79_16460: prepilin-type N-terminal cleavage/methylation domain-containing protein [K02458]
- KHA79_16455: type II secretion system protein J [K02459]
- KHA79_16450: general secretion pathway protein GspK [K02460]
- KHA79_16445: PilN domain-containing protein [K02461]
- KHA79_16440: type II secretion system protein M [K02462]
- secA (KHA79_16090): (GenBank) preprotein translocase subunit SecA [K03070; EC 7.4.2.8]
- secB (KHA79_18825): (GenBank) protein-export chaperone SecB [K03071]
- secD (KHA79_12445): (GenBank) protein translocase subunit SecD [K03072]
- secE (KHA79_15450): (GenBank) preprotein translocase subunit SecE [K03073]
- secF (KHA79_12440): (GenBank) protein translocase subunit SecF [K03074]
- secG (KHA79_12865): (GenBank) preprotein translocase subunit SecG [K03075]
- secY (KHA79_15285): (GenBank) preprotein translocase subunit SecY [K03076]
- ffh (KHA79_05490): (GenBank) signal recognition particle protein [K03106; EC 3.6.5.4]
- ftsY (KHA79_12660): (GenBank) signal recognition particle-docking protein FtsY [K03110]
- tatA (KHA79_19485): (GenBank) Sec-independent protein translocase subunit TatA [K03116]
- tatB (KHA79_19490): (GenBank) twin-arginine translocase subunit TatB [K03117]
- tatC (KHA79_19495): (GenBank) twin-arginine translocase subunit TatC [K03118]
- yajC (KHA79_12450): (GenBank) preprotein translocase subunit YajC [K03210]
- yidC (KHA79_19580): (GenBank) membrane protein insertase YidC [K03217]
- sctC (KHA79_05370): (GenBank) type III secretion system outer membrane ring subunit SctC [K03219]
- sctJ (KHA79_05335): (GenBank) type III secretion inner membrane ring lipoprotein SctJ [K03222]
- sctL (KHA79_05345): (GenBank) type III secretion system stator protein SctL [K03223]
- sctN (KHA79_05350): (GenBank) type III secretion system ATPase SctN [K03224; EC 7.4.2.8]
- sctQ (KHA79_05305): (GenBank) type III secretion system cytoplasmic ring protein SctQ [K03225]
- sctR (KHA79_05300): (GenBank) type III secretion system export apparatus subunit SctR [K03226]
- sctS (KHA79_05295): (GenBank) type III secretion system export apparatus subunit SctS [K03227]
- sctT (KHA79_05360): (GenBank) type III secretion system export apparatus subunit SctT [K03228]
- sctU (KHA79_05320): (GenBank) type III secretion system export apparatus subunit SctU [K03229]
- KHA79_05315: FHIPEP family type III secretion protein [K03230]
- KHA79_09380: HlyD family type I secretion periplasmic adaptor subunit [K11003]
- KHA79_09375: type I secretion system permease/ATPase [K11004]
- tssM (KHA79_11875): (GenBank) type VI secretion system membrane subunit TssM [K11891]
- tssM (KHA79_13190): (GenBank) type VI secretion system membrane subunit TssM [K11891]
- icmH (KHA79_11715): (GenBank) type IVB secretion system protein IcmH/DotU [K11892]
- tssL (KHA79_13195): (GenBank) type VI secretion system protein TssL, long form [K11892]
- KHA79_11685: type VI secretion system tube protein Hcp [K11903]
- KHA79_13255: type VI secretion system tube protein Hcp [K11903]
- KHA79_11720: type VI secretion system tip protein VgrG [K11904]
- KHA79_11760: DUF2345 domain-containing protein [K11904]
- KHA79_11775: type VI secretion system tip protein VgrG [K11904]
- tssI (KHA79_11945): (GenBank) type VI secretion system tip protein VgrG [K11904]
- tssI (KHA79_13215): (GenBank) type VI secretion system tip protein VgrG [K11904]
- tssI (KHA79_14205): (GenBank) type VI secretion system tip protein VgrG [K11904]
- tssI (KHA79_18435): (GenBank) type VI secretion system tip protein VgrG [K11904]
- tssJ (KHA79_11705): (GenBank) type VI secretion system lipoprotein TssJ [K11906]
- tssH (KHA79_11665): (GenBank) type VI secretion system ATPase TssH [K11907]
- KHA79_03655: TolC family outer membrane protein [K12340]
